Pathway: Phenylalanine metabolism - Dokdonella koreensis
KEGG pathway dko00360
Organism: Dokdonella koreensis (Prokaryotes > Bacteria > other Gammaproteobacteria > Dokdonella)
Projected from a reference pathway through KEGG orthologs, so not all of it need apply to this organism.
Class: Metabolism > Amino acid metabolism

## Reactions
* trans-Cinnamate => cis-3-(3-Carboxyethenyl)-3,5-cyclohexadiene-1,2-diol. trans-Cinnamate + Oxygen + NADH + H+ <=> cis-3-(3-Carboxyethenyl)-3,5-cyclohexadiene-1,2-diol + NAD+ (R06783, EC 1.14.12.19). Catalysed by 3-phenylpropionate/trans-cinnamate dioxygenase ferredoxin component: I596_1872.
* Phenylpropanoate => cis-3-(Carboxy-ethyl)-3,5-cyclo-hexadiene-1,2-diol. Phenylpropanoate + Oxygen + NADH + H+ <=> cis-3-(Carboxy-ethyl)-3,5-cyclo-hexadiene-1,2-diol + NAD+ (R06782, EC 1.14.12.19). Catalysed by 3-phenylpropionate/trans-cinnamate dioxygenase ferredoxin component: I596_1872.
* Phenylpyruvate <=> L-Phenylalanine. L-Phenylalanine + 2-Oxoglutarate <=> Phenylpyruvate + L-Glutamate (R00694, EC 2.6.1.1, 2.6.1.9). Catalysed by aspartate aminotransferase: I596_3075; histidinol-phosphate aminotransferase: I596_1704, I596_3476.
* D-Phenylalanine => Phenylpyruvate. D-Phenylalanine + H2O + Quinone <=> Phenylpyruvate + Ammonia + Hydroquinone (R01374, EC 1.4.5.1). Catalysed by D-amino-acid dehydrogenase: I596_991.
* Phenylpyruvate => 2-Hydroxyphenylacetate. Phenylpyruvate + Oxygen <=> 2-Hydroxyphenylacetate + CO2 (R01372, EC 1.13.11.27). Catalysed by 4-hydroxyphenylpyruvate dioxygenase: I596_872.
* L-Phenylalanine => L-Tyrosine. Tetrahydrobiopterin + L-Phenylalanine + Oxygen <=> Dihydrobiopterin + L-Tyrosine + H2O (R01795, EC 1.14.16.1). Catalysed by phenylalanine-4-hydroxylase: I596_3495.
